One subsystem of EMBL GEMs Acinetobacter beijerinckii CIP 110307, a genome-scale metabolic model of Acinetobacter beijerinckii CIP 110307: 5 reactions and 3 genes.
The model file names no subsystems; reactions are grouped by the subsystem or pathway that their identifiers have in BiGG, VMH, KEGG or MetaCyc, so a group may be only a fragment of its pathway.

reaction | equation | compartment | EC | gene rule | PMID
Acyl Carrier Protein Synthase | CoA + H2O -> 2 H+ + Pantetheine 4'-phosphate + Adenosine 3',5'-bisphosphate | cytosol | 3.6.1.- | WP_005057768.1 | -
Hydroxymethylpyrimidine kinase (CTP) | 4-Amino-5-hydroxymethyl-2-methylpyrimidine + CTP -> 4-Amino-2-methyl-5-phosphomethylpyrimidine + CDP + H+ | cytosol | - | thiE [WP_005057304_1] | -
Hydroxymethylpyrimidine kinase (UTP) | 4-Amino-5-hydroxymethyl-2-methylpyrimidine + UTP -> 4-Amino-2-methyl-5-phosphomethylpyrimidine + H+ + UDP | cytosol | - | thiE [WP_005057304_1] | -
Hydroxymethylpyrimidine kinase (GTP) | 4-Amino-5-hydroxymethyl-2-methylpyrimidine + GTP -> 4-Amino-2-methyl-5-phosphomethylpyrimidine + GDP + H+ | cytosol | - | thiE [WP_005057304_1] | -
Phosphopantothenate-cysteine ligase | D-4'-Phosphopantothenate + CTP + L-Cysteine -> N-((R)-4-Phosphopantothenoyl)-L-cysteine + CDP + H+ + Phosphate | cytosol | 6.3.2.5 | coaBC [WP_005059569_1] | -

Genes: WP_005057768.1, thiE, coaBC

Subsystem: Vitamins and Cofactor Biosynthesis